Organism: Trichophyton violaceum. Proteins placed by automatic annotation (unreviewed entries).

Other members. Genes: A7D00_5156 (A0A178FG01)

Pathway: iron-sulfur cluster biosynthesis (cofactor biosynthesis) in Trichophyton violaceum.
